One subsystem of AGORA2 Dietzia cinnamea P4, a genome-scale metabolic model of Dietzia cinnamea P4, version 2.01: 18 reactions and 20 genes.

1. Methyltransferase, EC 2.1.1.-
   5 Methyltetrahydropteroyltri L glutamate + S-Adenosyl-L-homocysteine + proton <-> S-Adenosyl-L-methionine + Tetrahydropteroyltri L glutamate  (cytosol)
   Genes: g.28335.CDS.2282 or g.28335.CDS.190
   MetaNetX MNXR29256

2. Adenosylhomocysteinase, EC 3.3.1.1
   S-Adenosyl-L-homocysteine + Water <-> Adenosine + L-homocysteine  (cytosol)
   Genes: g.28335.CDS.1039
   MetaNetX MNXR578

3. O-Acetyl-L-homoserine acetate-lyase, EC 2.5.1.49
   O-Acetyl-L-homoserine + Reduced thioredoxin + thiosulfate(2-) <-> Acetate + proton + L-homocysteine + Sulfite + Oxidized thioredoxin  (cytosol)
   Genes: g.28335.CDS.480
   MetaNetX MNXR93985

4. cysteine synthase (Thiosulfate), EC 2.5.1.47
   O-Acetyl-L-serine + Reduced thioredoxin + thiosulfate(2-) <-> Acetate + L-cysteine + proton + Sulfite + Oxidized thioredoxin  (cytosol)
   Genes: g.28335.CDS.1269
   MetaNetX MNXR82091

5. L-methionine-S-oxide reductase, reversible, EC 1.8.4.13, 1.8.4.14
   L-Methionine Sulfoxide + Reduced thioredoxin <-> Water + L-methionine + Oxidized thioredoxin  (cytosol)
   Genes: g.28335.CDS.1716
   MetaNetX MNXR83306

6. Methionine Adenosyltransferase, EC 2.5.1.6
   ATP + Water + L-methionine -> S-Adenosyl-L-methionine + hydrogenphosphate + Diphosphate  (cytosol)
   Genes: g.28335.CDS.2849
   Rhea 21083; KEGG R00177; MetaNetX MNXR101407

7. Cystathionine Beta-Synthase, EC 4.2.1.22
   L-homocysteine + L-serine -> L-cystathionine + Water  (cytosol)
   Genes: 910954.3.1514_5.peg
   Rhea 10115; KEGG R01290; MetaNetX MNXR97019

8. Methionine Synthase, EC 2.1.1.13
   5-Methyltetrahydrofolate + L-homocysteine -> proton + L-methionine + 5,6,7,8-Tetrahydrofolate  (cytosol)
   Genes: 910954.3.1408.peg
   Rhea 11175; KEGG R00946; MetaNetX MNXR101481

9. 5 methyltetrahydropteroyltriglutamate homocysteine S methyltransferase, EC 2.1.1.14
   5 Methyltetrahydropteroyltri L glutamate + L-homocysteine -> L-methionine + Tetrahydropteroyltri L glutamate  (cytosol)
   Genes: 910954.3.2097_18.peg or 910954.3.869_18.peg
   MetaNetX MNXR7613

10. S-adenosylhomocysteine nucleosidase reversible, EC 3.2.2.9
   S-Adenosyl-L-homocysteine + Water <-> Adenine + S-Ribosyl-L-homocysteine  (cytosol)
   Genes: g.28335.CDS.483 and g.28335.CDS.483
   MetaNetX MNXR579

11. homoserine O-trans-acetylase, EC 2.3.1.31
   Acetyl-CoA + L-homoserine <-> O-Acetyl-L-homoserine + Coenzyme A  (cytosol)
   Genes: 910954.3.946.peg
   MetaNetX MNXR3046

12. O-acetylhomoserine (thiol)-lyase, EC 2.5.1.49
   O-Acetyl-L-homoserine + Hydrogen sulfide -> Acetate + proton + L-homocysteine  (cytosol)
   Genes: 910954.3.945.peg
   MetaNetX MNXR30666

13. 3-Mercaptolactate:NAD+ Oxidoreductase, EC 1.1.1.27
   3-Mercaptolactate + Nicotinamide adenine dinucleotide <-> proton + 3-mercaptopyruvate + Nicotinamide adenine dinucleotide - reduced  (cytosol)
   Genes: g.28335.CDS.1439
   MetaNetX MNXR69411

14. 3-Mercaptopyruvate Sulfurtransferase, EC 2.8.1.2
   hydrogen cyanide + 3-mercaptopyruvate -> proton + Pyruvate + thiocyanate  (cytosol)
   Genes: g.28335.CDS.1279
   KEGG R03106; MetaNetX MNXR101422

15. RE3009C
   Phosphoadenosine phosphosulfate + Reduced thioredoxin -> 2 proton + adenosine 3,5-bismonophosphate(4-) + Sulfite + Oxidized thioredoxin  (cytosol)
   Genes: g.28335.CDS.780 and g.28335.CDS.780
   MetaNetX MNXR83571

16. Serine acetyltransferase (EC 2.3.1.30)
   Acetyl-CoA + L-serine -> O-Acetyl-L-serine + Coenzyme A  (cytosol)
   Genes: 910954.3.1515_1.peg or 910954.3.2173_1.peg
   MetaNetX MNXR4808

17. cysteine synthase, EC 2.5.1.47
   O-Acetyl-L-serine + Hydrogen sulfide -> Acetate + L-cysteine + proton  (cytosol)
   Genes: 910954.3.1514_5.peg
   MetaNetX MNXR30965

18. O-succinylhomoserine lyase (H2S), irreversible, EC 4.2.99.9
   Hydrogen sulfide + O-Succinyl-L-homoserine -> proton + L-homocysteine + Succinate  (cytosol)
   Genes: g.28335.CDS.480 or g.28335.CDS.1029
   MetaNetX MNXR32404

Genes: g.28335.CDS.2282, g.28335.CDS.190, g.28335.CDS.1039, g.28335.CDS.483, 910954.3.945.peg, g.28335.CDS.480, 910954.3.1514_5.peg, g.28335.CDS.1269, 910954.3.946.peg, g.28335.CDS.1439, g.28335.CDS.1279, g.28335.CDS.2849, 910954.3.1408.peg, g.28335.CDS.1716, 910954.3.2097_18.peg, 910954.3.869_18.peg, g.28335.CDS.780, 910954.3.1515_1.peg, 910954.3.2173_1.peg, g.28335.CDS.1029

Subsystem: Methionine and cysteine metabolism